Homologous recombination - Equus przewalskii (Przewalski's horse)
KEGG pathway epz03440
Organism: Equus przewalskii (Przewalski's horse) (Eukaryotes > Animals > Mammals > Perissodactyla)
The steps and any description are KEGG's general ones. This genome's genes are matched to them by orthology.
Class: Genetic Information Processing > Replication and repair

Interactions and regulation (reference wiring, genes placed by orthology):
  ATM phosphorylates BRCA1.
  BRCA1 binds BRIP1, BARD1, RBBP8 and PALB2.
  BRCA1 is linked to BRCA2 and SEM1 (relation type not given).
  RBBP8 binds MRE11.
  BRIP1 binds TOPBP1.
  BRCA2 binds SEM1.
  PALB2 binds BRCA2.
  RAD50 binds MRE11 and RBBP8.
  RAD50 is linked to NBN (relation type not given).
  BABAM1 binds BABAM2 and BRCC3.
  BABAM1 is linked to UIMC1 (relation type not given).
  SYCP3 inhibits BRCA2.

Genes:
  SSBP1 (103555285): single stranded DNA binding protein 1 [K03111]
  RAD50 (103563186): RAD50 double strand break repair protein [K10866; EC 3.6.-.-]
  MRE11 (103546870): MRE11 homolog, double strand break repair nuclease [K10865]
  NBN (103564124): nibrin [K10867]
  ATM (103561090): ATM serine/threonine kinase [K04728; EC 2.7.11.1]
  BRCA1 (103566867): BRCA1, DNA repair associated [K10605; EC 2.3.2.27]
  BARD1 (103562503): BRCA1 associated RING domain 1 [K10683]
  RBBP8 (103552967): RB binding protein 8, endonuclease [K20773; EC 3.1.-.-]
  BRIP1 (103565220): BRCA1 interacting protein C-terminal helicase 1 [K15362; EC 5.6.2.3]
  TOPBP1 (103546380): topoisomerase (DNA) II binding protein 1 [K10728]
  UIMC1 (103557324): ubiquitin interaction motif containing 1 [K20775]
  BABAM1 (103563784): BRISC and BRCA1 [K20776]
  BABAM2 (103549481): brain and reproductive organ-expressed (TNFRSF1A modulator) [K12173]
  BRCC3 (103541021): BRCA1/BRCA2-containing complex subunit 3 [K11864; EC 3.4.19.-]
  PALB2 (103562660): partner and localizer of BRCA2 [K10897]
  BRCA2 (103543936): BRCA2, DNA repair associated [K08775]
  SEM1 (103558350): SEM1, 26S proteasome complex subunit [K10881]
  SYCP3 (103555698): synaptonemal complex protein 3 [K19528]
  RPA1 (103554997): replication protein A1 [K07466]
  RPA2 (103562634): replication protein A2 [K10739]
  RPA3 (103564907): replication protein A3 [K10740]
  RPA4 (103560829): replication protein A4 [K10741]
  RAD51 (103564737): RAD51 recombinase [K04482]
  RAD52 (103558740): RAD52 homolog, DNA repair protein [K10873]
  RAD51B (103547167): RAD51 paralog [K10869]
  RAD51C (103566818): RAD51 paralog [K10870]
